EMBL GEMs Mesorhizobium alhagi CCNWXJ12 2, a genome-scale metabolic model of Mesorhizobium alhagi CCNWXJ12 2: subsystems with one or two reactions
The model file names no subsystems; reactions are grouped by the subsystem or pathway that their identifiers have in BiGG, VMH, KEGG or MetaCyc, so a group may be only a fragment of its pathway.

- CoA + 3-Oxoadipyl-CoA -> Acetyl-CoA + Succinyl-CoA in the cytosol. 3-oxoadipyl-CoA thiolase (EC 2.3.1.174), encoded by WP_008833963.1 or WP_008834720.1.
Subsystem: Benzoate degradation

- 4-Aminobutanal + H2O + NADP+ -> 4-Aminobutanoate + 2 H+ + NADPH in the cytosol. 4-Aminobutyraldehyde:NAD+ oxidoreductase (EC 1.2.1.3), encoded by WP_008839847.1.
Subsystem: Urea cycle and metabolism of amino groups

- (S)-2-Acetolactate + H+ -> CO2 + R Acetoin in the cytosol. Acetolactate decarboxylase (EC 4.1.1.5), no gene assigned.
Subsystem: Carbohydrate Metabolism

- Acyl carrier protein + H2O -> Apoprotein + H+ + Pantetheine 4'-phosphate in the cytosol. [acyl-carrier-protein] phosphodiesterase (EC 3.1.4.14), encoded by WP_008839866.1.
Subsystem: Vitamins & Cofactor Biosynthesis

- ATP + CoA + Propionate (n-C3:0) -> AMP + Propanoyl-CoA + Diphosphate in the cytosol. Acetyl-CoA synthase (propionate) (EC 6.2.1.17), encoded by WP_008834874.1 or WP_008835121.1.
Subsystem: Propanoate metabolism

- Acetyl phosphate + H2O -> Acetate + H+ + Phosphate in the cytosol. Acylphosphatase (2) (EC 3.6.1.7), encoded by WP_008836555.1.
Subsystem: Pyruvate Met

- 5-amino-1-(5-phospho-D-ribosyl)imidazole + H2O -> 4-Amino-5-hydroxymethyl-2-methylpyrimidine + Glycolaldehyde + 0.5 O2 + Phosphate in the cytosol. 4 amino 5 hydroxymethyl 2 methylpyrimidine synthetase, encoded by WP_008838755.1.
Subsystem: Coenzymes and prosthetic groups

- 5-amino-1-(5-phospho-D-ribosyl)imidazole + ATP + CO2 + H2O -> 5-amino-1-(5-phospho-D-ribosyl)imidazole-4-carboxylate + ADP + 2 H+ + Phosphate in the cytosol. Phosphoribosylaminoimidazole carboxylase  ATP dependent, encoded by WP_008834855.1 and WP_040585051.1.
Subsystem: Purine metabolism (De novo)

- 5-amino-1-(5-phospho-D-ribosyl)imidazole + CO2 <-> 5-amino-1-(5-phospho-D-ribosyl)imidazole-4-carboxylate + H+ in the cytosol. Phosphoribosylaminoimidazole carboxylase (EC 4.1.1.21), encoded by WP_008834855.1 and WP_040585051.1.
Subsystem: IMP Biosynthesis

- 2-Oxoglutarate + D-Alanine <-> D-Glutamate + Pyruvate in the cytosol. D-alanine transaminase (EC 2.6.1.21), encoded by WP_008838100.1.
Subsystem: Stickland Reaction

- Hydrogen peroxide + Methanol -> Formaldehyde + 2 H2O in the cytosol. Peroxidase (multiple substrates) (EC 1.11.1.7), encoded by WP_008838652.1.
- Formaldehyde + H2O + NAD+ -> Formate + 2 H+ + NADH in the cytosol. Aldehyde dehydrogenase  formaldehyde  NAD (EC 1.2.1.46), encoded by WP_040589682.1.
Subsystem: Redox Metabolism

- Reduced FMN + O2 + Taurine -> Aminoacetaldehyde + FMN + H+ + H2O + Sulfite in the cytosol. FMNH2 dependent monooxygenase, encoded by WP_008837319.1.
- Aminoacetaldehyde + H2O + NAD+ -> Glycine + 2 H+ + NADH in the cytosol. Aminoacetaldehyde oxidation, encoded by WP_008839847.1.
Subsystem: Sulfur metabolism

- Chorismate + Ammonium -> Anthranilate + H+ + H2O + Pyruvate in the cytosol. Anthranilate synthase 2 (EC 4.1.3.27), no gene assigned.
Subsystem: Phenylalanine, tyrosine and tryptophan biosynthesis

- ATP [cytosol] + H2O [cytosol] + L-Arginine [extracellular space] -> ADP [cytosol] + L-Arginine [cytosol] + H+ [cytosol] + Phosphate [cytosol]. L-arginine transport via ABC system (EC 3.6.3.21), encoded by WP_008835100.1 and WP_008838772.1 and WP_008838791.1.
Subsystem: ATP-driven transport

- L-Arginine + H2O -> Ornithine + Urea in the cytosol. Arginase (EC 3.5.3.1), encoded by WP_008838670.1 or WP_008839332.1.
Subsystem: Urea cycle/amino group metabolism

- Betaine aldehyde + H2O + NAD+ -> Glycine betaine + 2 H+ + NADH in the cytosol. Betaine-aldehyde dehydrogenase (EC 1.2.1.8), encoded by WP_008839459.1 or WP_040589682.1.
- Glycine + H+ + Lipoylprotein -> CO2 + S Aminomethyldihydrolipoylprotein in the cytosol. Glycine-cleavage complex (EC 1.4.4.2), no gene assigned.
Subsystem: Glycine, serine and threonine metabolism

- Betaine aldehyde + H2O + NADP+ -> Glycine betaine + 2 H+ + NADPH in the cytosol. Betaine-aldehyde dehydrogenase (EC 1.2.1.8), encoded by WP_008839459.1 or WP_040589682.1.
- H2O + Choline sulfate -> Choline + H+ + Sulfate in the cytosol. CHOLINE-SULFATASE-RXN (EC 3.1.6.6), encoded by WP_008839462.1.
Subsystem: Alternate Carbon and Nitrogen source, Amines and Polyamines Metabolism

- O2 + Catechol -> 2-Hydroxymuconate semialdehyde in the cytosol. Catechol 2 3 dioxygenase (EC 1.13.11.2), encoded by WP_008836981.1.
- H2O + 2-Hydroxymuconate semialdehyde -> Formate + 2 H+ + 2-Oxopent-4-enoate in the cytosol. 2 hydroxymuconic semi aldehyde (EC 3.7.1.9), encoded by WP_008836556.1.
Subsystem: Aromatic Compounds Degradation, Toluene Pathway

- Phosphate + Cellobiose <-> D-Glucose 1-phosphate + D-Glucose in the cytosol. Cellobiose phosphorylase (EC 2.4.1.20), encoded by WP_008836678.1.
Subsystem: Cellulose Metabolism

- Choline + FAD -> Betaine aldehyde + FADH2 in the cytosol. Choline dehydrogenase  FAD dependent (EC 1.1.99.1), encoded by WP_008835296.1.
Subsystem: Other function

- ATP [cytosol] + H2O [cytosol] + Choline sulfate [periplasm] -> ADP [cytosol] + H+ [cytosol] + Phosphate [cytosol] + Choline sulfate [cytosol]. Choline sulfate ABC transporter, encoded by WP_008835805.1 and WP_085984123.1.
- ATP [cytosol] + H2O [cytosol] + Urea [periplasm] -> ADP [cytosol] + H+ [cytosol] + Phosphate [cytosol] + Urea [cytosol]. Urea transport via ABC system (periplasm), encoded by WP_008837230.1 and WP_008837232.1 and WP_008837233.1 and WP_040586327.1 and WP_085983973.1.
Subsystem: Transport, ABC system

- ATP + Deoxyadenosine -> ADP + DAMP + H+ in the cytosol. Deoxyadenosine kinase (EC 2.7.1.76), no gene assigned.
- Guanosine + H2O -> Guanine + D-Ribose in the cytosol. Gnnuc (EC 3.2.2.8), encoded by WP_008833737.1.
Subsystem: Purine metabolism

- CTP + H+ + H2O -> Ammonium + UTP in the cytosol. DCTP deaminase (EC 3.5.4.13), encoded by WP_008838521.1.
Subsystem: Pyrimidine metabolism

- Dihydroneopterin -> Glycolaldehyde + 2 Amino 4 hydroxy 6 hydroxymethyl 7 8 dihydropteridine in the cytosol. Dihydroneopterin aldolase, no gene assigned.
- 4-Aminobenzoate + 2 Amino 4 hydroxy 6 hydroxymethyl 7 8 dihydropteridine -> Dihydropteroate + H2O in the cytosol. Dihydropteroate synthase, encoded by WP_008836363.1.
Subsystem: Folate biosynthesis

- GTP + 3 H2O -> Formate + 2 H+ + Diphosphate + 2 5 Diamino 6 hydroxy 4 5 phosphoribosylamino pyrimidine in the cytosol. GTP cyclohydrolase II, encoded by WP_008839315.1.
- H+ + H2O + 2 5 Diamino 6 hydroxy 4 5 phosphoribosylamino pyrimidine -> 5-Amino-6-(5'-phosphoribosylamino)uracil + Ammonium in the cytosol. Diaminohydroxyphosphoribosylaminopyrimidine deaminase, encoded by WP_008836716.1.
Subsystem: Riboflavin metabolism

- H+ + NADP+ + 2 Reduced ferredoxin <-> NADPH + 2 Oxidized ferredoxin in the cytosol. Ferredoxin---NADP+ reductase (EC 1.18.1.2), no gene assigned.
Subsystem: Photosynthesis

- 5,6,7,8-Tetrahydrofolate + S Aminomethyldihydrolipoylprotein -> 5,10-Methylenetetrahydrofolate + Ammonium + Dihydrolipolprotein in the cytosol. Glycine cleavage complex (EC 2.1.2.10), encoded by WP_008836943.1 or (WP_008837846.1 and WP_008840627.1).
Subsystem: One carbon pool by folate

- (R)-S-Lactoylglutathione <-> Reduced glutathione + Methylglyoxal in the cytosol. Glyoxalase I; Ni-dependent (EC 4.4.1.5), encoded by WP_008838017.1.
Subsystem: Calvin cycle/Pentose phosphate pathway

- Acetyl-CoA + 20 H+ + 7 Malonyl-CoA + 14 NADPH -> 7 CO2 + 8 CoA + 6 H2O + Hexadecanoate (n-C16:0) + 14 NADP+ in the cytosol. B-ketoacyl synthetase (palmitate, n-C16:0) (EC 2.3.1.85), encoded by WP_008834296.1 and WP_008836702.1.
Subsystem: Fatty acid elongation

- Potassium [cytosol] + H+ [extracellular space] -> H+ [cytosol] + Potassium [extracellular space]. Potassium transport out via proton antiport, encoded by WP_008840340.1 or WP_008840341.1 or WP_008840343.1 or WP_008840344.1 or WP_008840345.1.
Subsystem: Channel-type facilitator

- H2O + Maltose -> 2 D-Glucose in the cytosol. Alpha glucosidase (EC 3.2.1.20), encoded by WP_040584483.1 or WP_040588373.1.
Subsystem: Starch and sucrose metabolism

- D-Glucose 6-phosphate -> 1D-myo-Inositol 1-phosphate in the cytosol. Myo Inositol 1 phosphate synthase (EC 5.5.1.4), encoded by WP_008840572.1 or WP_008840617.1.
Subsystem: Inositol phosphate metabolism

- CoA + NAD+ + Propanal <-> H+ + NADH + Propanoyl-CoA in the cytosol. Methylmalonate-semialdehyde dehydrogenase (propanol) (EC 1.2.1.87), encoded by WP_008834757.1.
Subsystem: 1 2 Propanediol Catabolism

- CoA + Malonate semialdehyde + NAD+ -> Acetyl-CoA + CO2 + NADH in the cytosol. Methylmalonate-semialdehyde dehydrogenase (malonic semialdehyde) (EC 1.2.1.27), encoded by WP_008834757.1.
Subsystem: Inositol Metabolism

- H+ + Nicotinate + 5-Phospho-alpha-D-ribose 1-diphosphate -> Nicotinate D-ribonucleotide + Diphosphate in the cytosol. NAPRTase (EC 2.4.2.11), encoded by WP_008833845.1.
Subsystem: Nicotinate and nicotinamide metabolism

- H+ + Ammonia <-> Ammonium in the cytosol. Ammomnium proton dissociation, spontaneous (no gene).
Subsystem: Other

- ATP + H2O -> ADP + H+ + Phosphate in the cytosol. Nucleoside-triphosphatase (ATP) (EC 3.6.4.9), encoded by WP_008834371.1 or WP_008834621.1.
- ATP + H2O -> ADP + H+ + Phosphate in the cytosol. ATP maintenance requirement (EC 3.6.1.15, 3.6.1.3, 3.6.1.5), spontaneous (no gene).
Subsystem: Biomass and maintenance functions

- ATP + 2 H2O + 5-Oxoproline -> ADP + L-Glutamate + H+ + Phosphate in the cytosol. 5-Oxoproline amidohydrolase (ATP-hydrolysing) (ir) (EC 3.5.2.9), encoded by WP_008833813.1 or WP_008837107.1.
Subsystem: Glutathione metabolism

- Phenylacetic acid [extracellular space] <-> Phenylacetic acid [periplasm]. Phenylacetic acid transport via outer membrane porin, encoded by WP_008834323.1.
Subsystem: Aromatic Acid Breakdown

- H+ + Pyruvate + Lipoamide -> CO2 + S-Acetyldihydrolipoamide in the cytosol. Pyruvate dehydrogenase (lipoamide) (EC 1.2.4.1), encoded by WP_008838087.1 or WP_008839248.1.
- CoA + S-Acetyldihydrolipoamide <-> Acetyl-CoA + Dihydrolipoamide in the cytosol. Pyruvate dehydrogenase (dihydrolipoamide) reversible (EC 2.3.1.12), no gene assigned.
Subsystem: Gluconeogenesis

- ATP + Diphosphate -> ADP + Inorganic triphosphate in the cytosol. Polyphosphate kinase, encoded by WP_008835758.1 or WP_008837547.1.
- ATP + Phosphate -> ADP + Diphosphate in the cytosol. Polyphosphate kinase, encoded by WP_008835758.1.
Subsystem: Respiration

- O2 + Pyridoxine -> Hydrogen peroxide + Pyridoxal in the cytosol. Pyridoxine oxidase (EC 1.4.3.5), encoded by WP_008839306.1.
Subsystem: Vitamin B6 metabolism

- Phosphoenolpyruvate [cytosol] + D-Sorbitol [extracellular space] -> Pyruvate [cytosol] + D-Sorbitol 6-phosphate [cytosol]. D-sorbitol transport via PEP:Pyr PTS, encoded by WP_008839256.1 and WP_008839257.1 and WP_040587779.1 and WP_040588303.1 and WP_085984094.1.
Subsystem: PEP-dependent transporter

- H+ [extracellular space] + D-Sorbitol [extracellular space] -> H+ [cytosol] + D-Sorbitol [cytosol]. D sorbitol transport in via proton symport, no gene assigned.
Subsystem: Secondary transporters

- H+ + NADPH + Succinyl-CoA <-> CoA + NADP+ + Succinic semialdehyde in the cytosol. Succinyl-coA reductase (NADPH) (EC 1.2.1.76), encoded by WP_008836850.1.
Subsystem: Oxidoreduction of electron transfer metabolites

- ATP [cytosol] + H2O [cytosol] + Succinate [extracellular space] -> ADP [cytosol] + H+ [cytosol] + Phosphate [cytosol] + Succinate [cytosol]. Succinate transport via ABC system, encoded by WP_040584598.1.
Subsystem: SUCC transport

- Hydrogen peroxide + Reduced thioredoxin -> 2 H2O + Oxidized thioredoxin in the cytosol. Hydrogen peroxide reductase (thioredoxin) (EC 1.11.1.16), encoded by (WP_008834395.1 and WP_008836632.1) or (WP_008836632.1 and WP_008839820.1).
Subsystem: Cofactor and Prosthetic Group Metabolism

- 2-Oxoglutarate + L-Tryptophan <-> L-Glutamate + Indolepyruvate in the cytosol. Tryptophan transaminase (EC 2.6.1.27), encoded by WP_008835433.1 or WP_008837298.1 or WP_008838810.1.
Subsystem: Tryptophan metabolism

- 2 H+ + H2O + Urea -> CO2 + 2 Ammonium in the cytosol. Urease (EC 3.5.1.5), encoded by (WP_008834299.1 and WP_008834302.1 and WP_008834305.1) or (WP_008834299.1 and WP_008834302.1 and WP_008834305.1 and WP_008834307.1 and WP_008834308.1 and WP_008834309.1 and WP_050898777.1).
Subsystem: UREA CYCLE

- 2 H2O + Xylotriose <-> 3 D-Xylose in the cytosol. Exo-xylosidase, no gene assigned.
- H2O + Xylobiose <-> 2 D-Xylose in the cytosol. Exo-xylosidase, no gene assigned.
Subsystem: Xylan Metabolism